Pathway: Necroptosis - Sceloporus undulatus (fence lizard)
KEGG pathway sund04217
Organism: Sceloporus undulatus (fence lizard) (Eukaryotes > Animals > Reptiles > Squamata)
Genes are placed on KEGG's reference pathway by orthology. The organism may not use every step.
Class: Cellular Processes > Cell growth and death

[Interactions and regulation (reference wiring, genes placed by orthology)]
- 121922683 [TNF]/121922772 [TNF] activates 121922349 [TNFRSF1A].
- TNFSF10 activates 121935055 [TNFRSF10A_B].
- 121935055 [TNFRSF10A_B] activates RIPK1.
- TRAF2 binds the complex of BIRC2/XIAP + SHARPIN/RBCK1/RNF31.
- The complex of BIRC2/XIAP + SHARPIN/RBCK1/RNF31 inhibits RIPK1 by ubiquitination.
- SHARPIN/RBCK1/RNF31 binds BIRC2/XIAP and SPATA2L/SPATA2.
- SPATA2L/SPATA2 activates 121935768 [CYLD].
- 121935768 [CYLD] activates RIPK1.
- RIPK1 activates RIPK3 by phosphorylation.
- RIPK3 activates CYBB.
- RIPK3 activates CAMK2A group (CAMK2A, CAMK2G, CAMK2D, CAMK2B), GLUD1/121920364 [GLUD1_2], GLUL/121936456 [glnA], PYGM/PYGB/121927249 [PYG] and 121914776 [MLKL] by phosphorylation.
- RIPK3 indirectly activates Calcium cation.
- RIPK3 indirectly activates SMPD1 and MAPK9/MAPK10.
- CYBB activates CAMK2A group.
- CAMK2A group indirectly activates the complex of SLC25A6 group (SLC25A6, SLC25A31, SLC25A4, SLC25A5) + VDAC1/VDAC2/VDAC3 + PPID.
- MAPK9/MAPK10 indirectly inhibits 121915022 [FTH1] group (121915022 [FTH1], 121915671 [FTH1], 121931260 [FTH1], 121931738 [FTH1], 121934263 [FTH1], 121934266 [FTH1]).
- Calcium cation activates 121926764 [PLA2G4] group (121926764 [PLA2G4], 121926779 [PLA2G4], 121926840 [PLA2G4], 121934500 [PLA2G4], 121934545 [PLA2G4], 121935124 [PLA2G4]) and CAPN1/CAPN11/CAPN2.
- 121914776 [MLKL] activates PGAM5.
- PGAM5 activates DNM1L/121922691 [DNM1L] by dephosphorylation.
- The complex of VDAC1/VDAC2/VDAC3 + PPID binds SLC25A6 group.
- FASLG activates FAS.
- 121920523 [IFNA] group (121920523 [IFNA], 121920524 [IFNA], 121920526 [IFNA], 121920528 [IFNA], 121920529 [IFNA], 121923586 [IFNA], 121924215 [IFNA], 121932039 [IFNG]) activates IFNAR1 group (IFNAR1, IFNAR2, IFNGR2, 121919247 [IFNGR1]).
- IFNAR1 group activates JAK1 group (JAK1, JAK2, JAK3, TYK2).
- JAK1 group activates STAT1 group (STAT1, STAT2, STAT3, STAT4, STAT6, 121933099 [STAT5B]).
- STAT1 group induces expression of EIF2AK2 and RIPK1.
- RIPK1 indirectly inhibits SLC25A6 group.
- EIF2AK2 activates RIPK1.
- TLR4 activates TICAM2.
- TICAM2 activates TICAM1.
- TICAM1 activates RIPK3.
- IRF9 binds STAT1 group.
- SQSTM1 activates RIPK1.
- HSP90AA1/HSP90AB1 activates RIPK1 and RIPK3.
- TNFAIP3 inhibits RIPK3.
- PARP1 activates Calcium cation.
- CAPN1/CAPN11/CAPN2 activates BID.
- BID activates 121934264 [BAX]/121934534 [BAX].
- 121934264 [BAX]/121934534 [BAX] activates AIFM1.
- TLR3 activates TICAM1.
- BCL2 inhibits 121934264 [BAX]/121934534 [BAX].
- HSP90AA1/HSP90AB1 activates 121914776 [MLKL].
- 121926535 [H2A] binds the complex of AIFM1 + PPIA/121932220 [PPIA].
- CHMP2A group (CHMP2A, CHMP2B, CHMP4B, CHMP4C, CHMP6, VPS4B, VPS4A, CHMP1A, CHMP1B, CHMP5, CHMP7) binds 121914776 [MLKL].
- 121914776 [MLKL] activates TRPM7.
- 121916819 [CASP1] activates IL1B.

[Genes]
- 121920364: glutamate dehydrogenase (NAD(P)+) [K00261; EC 1.4.1.3]
- GLUD1 (121924737): glutamate dehydrogenase 1, mitochondrial [K00261; EC 1.4.1.3]
- 121915022: ferritin heavy chain A-like [K00522; EC 1.16.3.1]
- 121915671: ferritin heavy chain [K00522; EC 1.16.3.1]
- 121931260: ferritin heavy chain A-like [K00522; EC 1.16.3.1]
- 121931738: ferritin, higher subunit-like [K00522; EC 1.16.3.1]
- 121934263: ferritin light chain, oocyte isoform-like [K00522; EC 1.16.3.1]
- 121934266: ferritin heavy chain A-like [K00522; EC 1.16.3.1]
- PYGM (121915621): glycogen phosphorylase, muscle form [K00688; EC 2.4.1.1]
- PYGB (121916921): glycogen phosphorylase, brain form [K00688; EC 2.4.1.1]
- 121927249: glycogen phosphorylase, liver form-like [K00688; EC 2.4.1.1]
- CAPN1 (121915106): calpain-1 catalytic subunit [K01367; EC 3.4.22.52]
- CAPN11 (121934501): LOW QUALITY PROTEIN: calpain-11 [K01367; EC 3.4.22.52]
- 121916819: caspase-1-like [K01370; EC 3.4.22.36]
- GLUL (121927739): glutamine synthetase [K01915; EC 6.3.1.2]
- 121936456: glutamine synthetase [K01915; EC 6.3.1.2]
- 121934264: apoptosis regulator BAX [K02159]
- 121934534: apoptosis regulator BAX [K02159]
- BCL2 (121929439): apoptosis regulator Bcl-2 [K02161]
- RIPK1 (121929823): receptor-interacting serine/threonine-protein kinase 1 isoform X1 [K02861; EC 2.7.11.1]
- 121922683: tumor necrosis factor superfamily, member 2 [K03156]
- 121922772: tumor necrosis factor superfamily, member 2 [K03156]
- 121922349: tumor necrosis factor receptor superfamily member 1A [K03158]
- TRAF2 (121936587): TNF receptor-associated factor 2 isoform X1 [K03173; EC 2.3.2.27]
- 121932220: peptidyl-prolyl cis-trans isomerase A (cyclophilin A) [K03767; EC 5.2.1.8]
- PPIA (121934848): peptidyl-prolyl cis-trans isomerase A (cyclophilin A) [K03767; EC 5.2.1.8]
- CAPN2 (121919237): calpain-2 catalytic subunit isoform X1 [K03853; EC 3.4.22.53]
- HSP90AA1 (121925519): heat shock protein HSP 90-alpha [K04079]
- HSP90AB1 (121927409): heat shock protein HSP 90-beta [K04079]
- FASLG (121927998): tumor necrosis factor ligand superfamily member 6 [K04389]
- FAS (121926093): tumor necrosis factor receptor superfamily member 6 isoform X1 [K04390]
- MAPK9 (121923830): mitogen-activated protein kinase 9 isoform X1 [K04440; EC 2.7.11.24]
- MAPK10 (121931541): mitogen-activated protein kinase 10 isoform X1 [K04440; EC 2.7.11.24]
- JAK2 (121921762): tyrosine-protein kinase JAK2 [K04447; EC 2.7.10.2]
- CAMK2A (121921364): calcium/calmodulin-dependent protein kinase type II subunit alpha isoform X1 [K04515; EC 2.7.11.17]
- CAMK2G (121925870): calcium/calmodulin-dependent protein kinase type II subunit gamma [K04515; EC 2.7.11.17]
- CAMK2D (121931840): calcium/calmodulin-dependent protein kinase type II subunit delta isoform X1 [K04515; EC 2.7.11.17]
- CAMK2B (121935466): calcium/calmodulin-dependent protein kinase type II subunit beta isoform X1 [K04515; EC 2.7.11.17]
- IL1B (121932679): interleukin-1 beta [K04519]
- 121932039: interferon gamma [K04687]
- STAT3 (121933338): signal transducer and activator of transcription 3 isoform X1 [K04692]
- IRF9 (121932884): interferon regulatory factor 9 isoform X1 [K04693]
- TNFSF10 (121925445): tumor necrosis factor ligand superfamily member 10 [K04721]
- 121935055: tumor necrosis factor receptor superfamily member 10A/B [K04722]
- CFLAR (121934733): CASP8 and FADD-like apoptosis regulator [K04724]
- XIAP (121936807): E3 ubiquitin-protein ligase XIAP [K04725; EC 2.3.2.27]
- BID (121932277): BH3-interacting domain death agonist [K04726]
- AIFM1 (121936296): apoptosis-inducing factor 1, mitochondrial isoform X1 [K04727; EC 1.-.-.-]
- TRPM7 (121933020): LOW QUALITY PROTEIN: transient receptor potential cation channel subfamily M member 7 [K04982; EC 2.7.11.1]
- IFNAR1 (121925451): interferon alpha/beta receptor 1 isoform X1 [K05130]
- IFNAR2 (121925518): interferon alpha/beta receptor 2 isoform X1 [K05131]
- 121919247: interferon gamma receptor 1 [K05132]
- IFNGR2 (121926273): interferon gamma receptor 2 [K05133]
- TLR3 (121932168): toll-like receptor 3 [K05401]
- TICAM2 (121922721): TRIF-related adaptor molecule [K05409]
- 121920523: interferon alpha-13-like [K05414]
- 121920524: interferon alpha-13-like [K05414]
- 121920526: interferon beta-like [K05414]
- 121920528: interferon beta-like [K05414]
- 121920529: interferon alpha-11-like [K05414]
- 121923586: interferon beta-like [K05414]
- 121924215: interferon beta-like [K05414]
- TICAM1 (121936822): TIR domain-containing adapter molecule 1 [K05842]
- VDAC1 (121922438): voltage-dependent anion-selective channel protein 1 isoform X1 [K05862]
- SLC25A6 (121925610): solute carrier family 25 (mitochondrial adenine nucleotide translocator), member 4/5/6/31 [K05863]
- SLC25A31 (121931345): solute carrier family 25 (mitochondrial adenine nucleotide translocator), member 4/5/6/31 [K05863]
- SLC25A4 (121932041): solute carrier family 25 (mitochondrial adenine nucleotide translocator), member 4/5/6/31 [K05863]
- SLC25A5 (121936301): solute carrier family 25 (mitochondrial adenine nucleotide translocator), member 4/5/6/31 [K05863]
- PPID (121930971): peptidyl-prolyl isomerase D [K05864; EC 5.2.1.8]
- 121935768: ubiquitin carboxyl-terminal hydrolase CYLD-like [K08601; EC 3.4.19.12]
- RIPK3 (121932626): receptor-interacting serine/threonine-protein kinase 3 isoform X1 [K08847; EC 2.7.11.1]
- 121914776: mixed lineage kinase domain-like protein [K08849; EC 2.7.11.1]
- TLR4 (121936774): toll-like receptor 4 [K10160]
- SHARPIN (121928055): sharpin isoform X1 [K10630; EC 2.3.2.31]
- RBCK1 (121929852): ranBP-type and C3HC4-type zinc finger-containing protein 1 [K10630; EC 2.3.2.31]
- HMGB1 (121924875): high mobility group protein B1 [K10802]
- JAK1 (121928485): LOW QUALITY PROTEIN: tyrosine-protein kinase JAK1 [K11217; EC 2.7.10.2]
- JAK3 (121936923): tyrosine-protein kinase JAK3 isoform X1 [K11218; EC 2.7.10.2]
- TYK2 (121921615): non-receptor tyrosine-protein kinase TYK2 [K11219; EC 2.7.10.2]
- STAT1 (121935257): signal transducer and activator of transcription 1-alpha/beta isoform X1 [K11220]
- STAT2 (121921484): signal transducer and activator of transcription 2 [K11221]
- STAT4 (121919723): signal transducer and activator of transcription 4 [K11222]
- 121933099: signal transducer and activator of transcription 5B [K11224]
- STAT6 (121921117): signal transducer and activator of transcription 6 [K11225]
- 121926535: LOW QUALITY PROTEIN: core histone macro-H2A.2 [K11251]
- TNFAIP3 (121918866): tumor necrosis factor alpha-induced protein 3 isoform X1 [K11859; EC 3.4.19.12]
- RNF31 (121932883): E3 ubiquitin-protein ligase RNF31 [K11974; EC 2.3.2.31]
- CHMP2A (121933257): charged multivesicular body protein 2a [K12191]
- CHMP2B (121926950): charged multivesicular body protein 2b [K12192]
- CHMP4B (121929442): charged multivesicular body protein 4b [K12194]
- CHMP6 (121923426): charged multivesicular body protein 6 [K12195]
- VPS4B (121927780): vacuolar protein sorting-associated protein 4B [K12196]
- VPS4A (121937462): vacuolar protein sorting-associated protein 4A [K12196]
- CHMP1A (121914746): charged multivesicular body protein 1a [K12197]
- CHMP1B (121937180): charged multivesicular body protein 1b [K12197]
- CHMP5 (121935134): charged multivesicular body protein 5 [K12198]
- SMPD1 (121925067): sphingomyelin phosphodiesterase [K12350; EC 3.1.4.12]
- 121935506: apoptosis-associated speck-like protein containing a CARD [K12799]
- SQSTM1 (121921080): sequestosome-1 isoform X1 [K14381]
- VDAC2 (121926063): voltage-dependent anion-selective channel protein 2 isoform X1 [K15040]
- VDAC3 (121933450): voltage-dependent anion-selective channel protein 3 isoform X1 [K15041]
- CHMP7 (121935052): charged multivesicular body protein 7 isoform X1 [K15053]
- PGAM5 (121916421): serine/threonine-protein phosphatase PGAM5, mitochondrial isoform X1 [K15637; EC 3.1.3.16]
- BIRC2 (121927176): baculoviral IAP repeat-containing protein 2 isoform X1 [K16060]
- EIF2AK2 (121919623): interferon-induced, double-stranded RNA-activated protein kinase isoform X1 [K16195; EC 2.7.11.1]
- 121926764: cytosolic phospholipase A2 epsilon-like [K16342; EC 3.1.1.4]
- 121926779: cytosolic phospholipase A2 epsilon-like [K16342; EC 3.1.1.4]
- 121926840: LOW QUALITY PROTEIN: cytosolic phospholipase A2 epsilon-like [K16342; EC 3.1.1.4]
- 121934500: cytosolic phospholipase A2 gamma-like [K16342; EC 3.1.1.4]
- 121934545: cytosolic phospholipase A2 gamma-like [K16342; EC 3.1.1.4]
- 121935124: cytosolic phospholipase A2 gamma-like [K16342; EC 3.1.1.4]
- 121922691: dynamin-1-like protein isoform X1 [K17065; EC 3.6.5.5]
- DNM1L (121930492): dynamin-1-like protein isoform X1 [K17065; EC 3.6.5.5]
- SPATA2L (121914853): spermatogenesis-associated protein 2 [K17595]
- SPATA2 (121928564): spermatogenesis-associated protein 2 [K17595]
- CYBB (121927171): cytochrome b-245 heavy chain [K21421; EC 1.-.-.-]
- PARP1 (121915803): poly [ADP-ribose] polymerase 1 [K24070; EC 2.4.2.30]
- CHMP4C (121930122): charged multivesicular body protein 4c [K24782]
